Nitrogen metabolism - Solicola gregarius
KEGG pathway sgrg00910
Organism: Solicola gregarius (Prokaryotes > Bacteria > Actinomycetota > Solicola)
Derived from the reference map by orthology, which does not show that the pathway is active here.
Class: Metabolism > Energy metabolism

## Dissimilatory nitrate reduction, nitrate => ammonia (module M00530, partly present)
1. Nitrate => Nitrite. Nitrite + Acceptor + H2O <=> Nitrate + Reduced acceptor (R00798, EC 1.7.99.-). Catalysed by nitrate reductase / nitrite oxidoreductase, alpha subunit: L0C25_11780; nitrate reductase / nitrite oxidoreductase, beta subunit: narH (L0C25_11785); nitrate reductase gamma subunit: narI (L0C25_11795). Alternatively: Nitrate + Hydroquinone <=> Nitrite + Quinone + H2O (R09497, EC 1.7.5.1). Catalysed by nitrate reductase / nitrite oxidoreductase, alpha subunit: L0C25_11780; nitrate reductase / nitrite oxidoreductase, beta subunit: narH; nitrate reductase gamma subunit: narI.
2. Nitrite => Ammonia. Reaction R00787 or R05712. No gene is listed for this step.

## Further reactions
* Carbamoyl phosphate => Carbamate. ATP + Carbamate <=> ADP + Carbamoyl phosphate (R01395, EC 2.7.2.2). Catalysed by carbamate kinase: L0C25_03290.
* Ammonia => L-Glutamine. ATP + L-Glutamate + Ammonia <=> ADP + Orthophosphate + L-Glutamine (R00253, EC 6.3.1.2). Catalysed by glutamine synthetase: L0C25_00310, L0C25_09670, L0C25_20675, glnA (L0C25_23600).
* L-Glutamate <=> Ammonia. L-Glutamate + NAD+ + H2O <=> 2-Oxoglutarate + Ammonia + NADH + H+ (R00243, EC 1.4.1.2, 1.4.1.3). Catalysed by glutamate dehydrogenase (NAD(P)+): L0C25_09395; glutamate dehydrogenase: L0C25_16110.
* L-Glutamate <=> Ammonia. L-Glutamate + NADP+ + H2O <=> 2-Oxoglutarate + Ammonia + NADPH + H+ (R00248, EC 1.4.1.13, 1.4.1.3, 1.4.1.4). Catalysed by glutamate dehydrogenase (NAD(P)+): L0C25_09395; glutamate dehydrogenase (NADP+): gdhA (L0C25_15885); glutamate synthase (NADPH) large chain: gltB (L0C25_22855); glutamate synthase (NADPH) small chain: L0C25_22850.
* L-Glutamine => L-Glutamate. 2 L-Glutamate + NADP+ <=> L-Glutamine + 2-Oxoglutarate + NADPH + H+ (R00114, EC 1.4.1.13). Catalysed by glutamate synthase (NADPH) large chain: gltB; glutamate synthase (NADPH) small chain: L0C25_22850.
* CO2 => HCO3-. HCO3- + H+ <=> CO2 + H2O (R10092, EC 4.2.1.1). Catalysed by carbonic anhydrase: L0C25_04940.

## Other genes on the map
* L0C25_11800: MFS transporter [K02575]
